NAD(+) biosynthesis in Neisseria gonorrhoeae NCCP11945

Class: Cofactor biosynthesis. Proteins placed by automatic annotation (unreviewed entries).

Sub-pathway: NAD(+) from deamido-NAD(+) (ammonia route)
Step 1 of 1: NAD(+) synthase (EC 6.3.1.5). Genes: NGK_1255 (B4RM95)
  deamido-NAD(+) + NH4(+) + ATP = AMP + diphosphate + NAD(+) + H(+) [RHEA:21188]

Sub-pathway: iminoaspartate from L-aspartate (oxidase route)
Step 1 of 1: L-aspartate oxidase (EC 1.4.3.16). Genes: NGK_1861 (B4RQG4)
  L-aspartate + O2 = iminosuccinate + H2O2 [RHEA:25876]

Sub-pathway: quinolinate from iminoaspartate
Step 1 of 1: quinolinate synthase (EC 2.5.1.72). Genes: nadA (NGK_1860, B4RQG3)
  iminosuccinate + dihydroxyacetone phosphate = quinolinate + phosphate + 2 H2O + H(+) [RHEA:25888]

Sub-pathway: nicotinate D-ribonucleotide from quinolinate
Step 1 of 1: nicotinate-nucleotide diphosphorylase (carboxylating) (EC 2.4.2.19). Genes: NGK_1858 (B4RQG1)
  nicotinate beta-D-ribonucleotide + CO2 + diphosphate = quinolinate + 5-phospho-alpha-D-ribose 1-diphosphate + 2 H(+) [RHEA:12733]
